RNA processing > RNA modification > mRNA methylation > adenosine N6-methylation > adenosine N6-methyltransferase complex > component MTA
Chara braunii, MapMan bin assignment (PLAZA 5.0)

Identifier: 16.5.8.1.1.1
Parent bin: RNA processing > RNA modification > mRNA methylation > adenosine N6-methylation > adenosine N6-methyltransferase complex

Genes assigned to this bin (1):
- CBR_g39884
